Vesicle trafficking > post-Golgi trafficking > clathrin coated vesicle (CCV) machinery > CCV accessory factor activities > clathrin uncoating protein (AUL)
Hordeum vulgare, MapMan bin assignment (PLAZA 5.0)

Identifier: 22.3.1.8.4
Parent bin: Vesicle trafficking > post-Golgi trafficking > clathrin coated vesicle (CCV) machinery > CCV accessory factor activities

Genes assigned to this bin (5):
- Horvu_MOREX_5H01G151100
- Horvu_MOREX_4H01G404400
- Horvu_MOREX_3H01G334100
- Horvu_MOREX_4H01G208000
- Horvu_MOREX_1H01G594100
